A KEGG organism pathway
Organism: Maricaulis maris (Prokaryotes > Bacteria > Alphaproteobacteria > Maricaulis)
The steps and any description are KEGG's general ones. This genome's genes are matched to them by orthology.
Only part of this genome's gene assignments is listed here.

[Reaction sequence 1 (genes listed for only part of it)]
1) Chorismate => Anthranilate. Chorismate + Ammonia <=> Anthranilate + Pyruvate + H2O (R00985, EC 4.1.3.27). Catalysed by anthranilate synthase component I: Mmar10_1403; anthranilate synthase component II: Mmar10_1401. Alternatively: Chorismate + L-Glutamine <=> Anthranilate + Pyruvate + L-Glutamate (R00986, EC 4.1.3.27). Catalysed by anthranilate synthase component I: Mmar10_1403; anthranilate synthase component II: Mmar10_1401.
2) Anthranilate <=> N-(5-Phospho-D-ribosyl)anthranilate. Reaction R01073.
3) N-(5-Phospho-D-ribosyl)anthranilate <=> 1-(2-Carboxyphenylamino)-1-deoxy-D-ribulose 5-phosphate. Reaction R03509.
4) 1-(2-Carboxyphenylamino)-1-deoxy-D-ribulose 5-phosphate <=> Indoleglycerol phosphate. 1-(2-Carboxyphenylamino)-1-deoxy-D-ribulose 5-phosphate <=> Indoleglycerol phosphate + CO2 + H2O (R03508, EC 4.1.1.48). Catalysed by indole-3-glycerol phosphate synthase: Mmar10_1399.
5) Indoleglycerol phosphate <=> L-Tryptophan. L-Serine + Indoleglycerol phosphate <=> L-Tryptophan + D-Glyceraldehyde 3-phosphate + H2O (R02722, EC 4.2.1.20). Catalysed by tryptophan synthase alpha chain: Mmar10_0090.

[Further reactions]
* Phosphoenolpyruvate + D-Erythrose 4-phosphate => 2-Dehydro-3-deoxy-D-arabino-heptonate 7-phosphate. Phosphoenolpyruvate + D-Erythrose 4-phosphate + H2O <=> 2-Dehydro-3-deoxy-D-arabino-heptonate 7-phosphate + Orthophosphate (R01826, EC 2.5.1.54). Catalysed by 3-deoxy-7-phosphoheptulonate synthase: Mmar10_0974.
* Chorismate <=> Prephenate (R01715, EC 5.4.99.5). Catalysed by chorismate mutase / prephenate dehydratase: Mmar10_1341.
* Prephenate => Phenylpyruvate. Prephenate <=> Phenylpyruvate + H2O + CO2 (R01373, EC 4.2.1.51). Catalysed by chorismate mutase / prephenate dehydratase: Mmar10_1341.
* L-Arogenate => L-Phenylalanine. L-Arogenate <=> L-Phenylalanine + H2O + CO2 (R00691, EC 4.2.1.51). Catalysed by chorismate mutase / prephenate dehydratase: Mmar10_1341.
* Indoleglycerol phosphate <=> Indole. Indoleglycerol phosphate <=> Indole + D-Glyceraldehyde 3-phosphate (R02340, EC 4.2.1.20). Catalysed by tryptophan synthase alpha chain: Mmar10_0090.
* Indole => L-Tryptophan. L-Serine + Indole <=> L-Tryptophan + H2O (R00674, EC 4.2.1.20). Catalysed by tryptophan synthase alpha chain: Mmar10_0090.
* L-Phenylalanine => L-Tyrosine. Tetrahydrobiopterin + L-Phenylalanine + Oxygen <=> Dihydrobiopterin + L-Tyrosine + H2O (R01795, EC 1.14.16.1). Catalysed by phenylalanine-4-hydroxylase: Mmar10_1853.

Name of this pathway: Phenylalanine, tyrosine and tryptophan biosynthesis - Maricaulis maris
KEGG pathway mmr00400
Class: Metabolism > Amino acid metabolism

[Modules complete in this genome]
* Tryptophan biosynthesis, chorismate => tryptophan (M00023)
